Oxidative phosphorylation - Dialister sp. UW_FK_DIAL1_1
KEGG pathway diu00190
Organism: Dialister sp. UW_FK_DIAL1_1 (Prokaryotes > Bacteria > other Bacillota > Dialister)
Genes are placed on KEGG's reference pathway by orthology. The organism may not use every step.
Only part of this genome's gene assignments is listed here.
Class: Metabolism > Energy metabolism

Genes
* ppk1 (ACFWUL_07680): polyphosphate kinase [K00937; EC 2.7.4.1]
* atpB (ACFWUL_10115): F-type H+-transporting ATPase subunit a [K02108]
* atpF (ACFWUL_10105): F-type H+-transporting ATPase subunit b [K02109]
* atpE (ACFWUL_10110): F-type H+-transporting ATPase subunit c [K02110]
* atpD (ACFWUL_10085): F-type H+/Na+-transporting ATPase subunit beta [K02112; EC 7.1.2.2, 7.2.2.1]
* atpH (ACFWUL_10100): F-type H+-transporting ATPase subunit delta [K02113]
* atpG (ACFWUL_10090): F-type H+-transporting ATPase subunit gamma [K02115]

Modules complete in this genome
* F-type ATPase, prokaryotes and chloroplasts (M00157)
